# Amino acid metabolism > degradation > branched-chain amino acid > 3-hydroxyisobutyryl-CoA hydrolase (CHY)

Organism: Saccharum spontaneum
Source: MapMan bin assignment (PLAZA 5.0)

Genes assigned to this bin (2):
- Sspon.01G0014040-2B
- Sspon.01G0053870-1C

Identifier: 4.2.7.4
Parent bin: Amino acid metabolism > degradation > branched-chain amino acid
